A KEGG organism pathway
Organism: Desulfomicrobium sp. ZS1 (Prokaryotes > Bacteria > Thermodesulfobacteriota > Desulfomicrobium)
Projected from a reference pathway through KEGG orthologs, so not all of it need apply to this organism.

Reactions:
* beta-Alanine => Pantothenate. ATP + (R)-Pantoate + beta-Alanine <=> AMP + Diphosphate + Pantothenate (R02473, EC 6.3.2.1). Catalysed by pantoate--beta-alanine ligase: panC (NLA06_05445).
* L-Aspartate => beta-Alanine. L-Aspartate <=> beta-Alanine + CO2 (R00489, EC 4.1.1.11). Catalysed by aspartate 1-decarboxylase: NLA06_05450.

Name of this pathway: beta-Alanine metabolism - Desulfomicrobium sp. ZS1
KEGG pathway desu00410
Class: Metabolism > Metabolism of other amino acids
